Organism: Drosophila melanogaster

Inferred computationally, by protein orthology, from the curated human pathway; names of forms and residue numbers follow that pathway's proteins.

Steps (the source gives no order):

Step 1: CYP4F2, 4F3 20-hydroxylate LTB4
NADPH + LTB4 + O2 + H+ → 20OH-LTB4 + H2O + NADP+
Location: cytosol
Catalyst: Cytochrome P450 (CYP4F2/4F3 based) [endoplasmic reticulum membrane], leukotriene-B4 20-monooxygenase activity (EC 1.14.14.94)
Where:
  LTB4 = leukotriene B4(1-)
  20OH-LTB4 = 20-hydroxy-leukotriene B4(1-)
  Cytochrome P450 (CYP4F2/4F3 based) = any of CYP4F3 (Cyp311a1), CYP4F11 (Cyp311a1), CYP4F22 (Cyp311a1), CYP4A11 (Cyp311a1), CYP4B1 (Cyp311a1)
PMID: 9539102, 9799565
Follows, from another pathway: LTA4 is hydrolyzed to LTB4
Leads on, in another pathway, to: 20oh-LTB4 is oxidised to 20cho-LTB4 by CYP4F2/4F3

Step 2: CYP4F8 19-hydroxylates PGH2
O2 + H+ + NADPH + PGH2 → 19OH-PGH2 + NADP+ + H2O
Location: endoplasmic reticulum lumen
Catalyst: Cytochrome P450 (CYP4F8 based) [endoplasmic reticulum membrane], monooxygenase activity
Where:
  PGH2 = prostaglandin H2(1-)
  19OH-PGH2 = 19-hydroxyprostaglandin H2
  Cytochrome P450 (CYP4F8 based) = any of CYP4F3 (Cyp311a1), CYP4F11 (Cyp311a1)
PMID: 10405341, 10791960

Step 3: CYP4F3 20-hydroxylates LTB4
O2 + H+ + NADPH + LTB4 → 20OH-LTB4 + NADP+ + H2O
Location: endoplasmic reticulum lumen
Catalyst: Cytochrome P450 (CYP4F2/4F3 based) [endoplasmic reticulum membrane], monooxygenase activity
PMID: 9539102

Step 4: CYP4F22 20-hydroxylates TrXA3
NADPH + O2 + H+ + TrXA3 → H2O + NADP+ + 20OH-TrXA3
Location: cytosol
Catalyst: CYP4F22 (Cyp311a1) [endoplasmic reticulum membrane], monooxygenase activity
Where:
  TrXA3 = (5Z,9E,12S,14Z)-8,11,12-trihydroxyicosa-5,9,14-trienoate
  20OH-TrXA3 = (5Z,9E,12S,14Z)-8,11,12,20-tetrahydroxyicosa-5,9,14-trienoic acid
PMID: 16436457

Genes (1): Cyp311a1

Pathway: Eicosanoids
Reactome R-DME-211979; GO: icosanoid metabolic process (GO:0006690)

Parent pathway: Cytochrome P450 - arranged by substrate type

PMID: 15102545, 7922394, 16584116